Pathway: Toluene degradation - Methanosarcina horonobensis
KEGG pathway mhor00623
Organism: Methanosarcina horonobensis (Prokaryotes > Archaea > Methanobacteriota > Methanosarcina)
The steps and any description are KEGG's general ones. This genome's genes are matched to them by orthology.
Class: Metabolism > Xenobiotics biodegradation and metabolism

## Reactions
- 3-Chloro-2-methyldienelactone => 3-Chloro-2-methylmaleylacetate. 3-Chloro-2-methyldienelactone + H2O <=> 3-Chloro-2-methylmaleylacetate (R09220, EC 3.1.1.45). Catalysed by carboxymethylenebutenolidase: MSHOH_2871.
- 2-Chloro-5-methyl-cis-dienelactone => 2-Chloro-5-methylmaleylacetate. 2-Chloro-5-methyl-cis-dienelactone + H2O <=> 2-Chloro-5-methylmaleylacetate (R09222, EC 3.1.1.45). Catalysed by carboxymethylenebutenolidase: MSHOH_2871.

## Compounds on the reference map, across all species
Succinyl-CoA; 4-Hydroxybenzoate; Benzoate; 3,4-Dihydroxybenzoate; Benzaldehyde; Benzoyl-CoA; Benzyl alcohol; 3-Hydroxybenzoate; 4-Hydroxybenzaldehyde; Toluene; 3-Cresol; 4-Cresol; o-Cresol; 4-Sulfobenzoate; 2,3-Dihydroxytoluene; 3-Hydroxybenzaldehyde; 3-Hydroxybenzyl alcohol; 3-Methyl-cis,cis-hexadienedioate; 3-Methylmuconolactone; 4-Methylmuconolactone; Toluene-cis-dihydrodiol; Toluene-4-sulfonate; 4-Sulfobenzyl alcohol; 4-Sulfobenzaldehyde; 4-Methylcatechol; Benzylsuccinate; Benzylsuccinyl-CoA; E-Phenylitaconyl-CoA; (2S)-[(R)-Hydroxy(phenyl)methyl]succinyl-CoA; (S)-2-Benzoylsuccinyl-CoA; 2,4-Dimethylphenol; 2,4-Dichlorotoluene; 4,6-Dichloro-3-methyl-cis-1,2-dihydroxycyclohexa-3,5-diene; 4,6-Dichloro-3-methylcatechol; 3,5-Dichloro-2-methylmuconate; 2-Chloro-5-methyl-cis-dienelactone; 2-Chloro-5-methylmaleylacetate; 5-Methylmaleylacetate; 2-Methyl-3-oxoadipate; 3,5-Dichloro-2-methylmuconolactone; 3-Chloro-2-methyldienelactone; 3-Chloro-2-methylmaleylacetate; 4-Methyl-3-oxoadipate-enol-lactone; 4-Methyl-3-oxoadipate; 4-Hydroxy-3-methylbenzaldehyde; 4-Hydroxy-3-methylbenzoate; 4-Hydroxyisophthalate

## Related pathways
- Benzoate degradation
